Pathway: Mismatch repair - Bacillus selenitireducens
KEGG pathway bse03430
Organism: Bacillus selenitireducens (Prokaryotes > Bacteria > Bacilli > Salisediminibacterium)
Derived from the reference map by orthology, which does not show that the pathway is active here.
Class: Genetic Information Processing > Replication and repair

[Genes]
* Bsel_1822: DNA mismatch repair protein MutS [K03555]
* Bsel_1388: MutS2 family protein [K07456]
* Bsel_0740: ATP-dependent DNA helicase PcrA [K03657; EC 5.6.2.4]
* Bsel_2881: Superfamily I DNA and RNA helicase-like protein [K03657; EC 5.6.2.4]
* Bsel_2268: exodeoxyribonuclease VII, large subunit [K03601; EC 3.1.11.6]
* Bsel_2267: exodeoxyribonuclease VII, small subunit [K03602; EC 3.1.11.6]
* Bsel_2461: single-stranded-DNA-specific exonuclease RecJ [K07462; EC 3.1.-.-]
* Bsel_1071: single-strand binding protein [K03111]
* Bsel_3310: single-strand binding protein [K03111]
* Bsel_1344: DNA polymerase III, alpha subunit [K02337; EC 2.7.7.7]
* Bsel_1783: DNA polymerase III, alpha subunit [K03763; EC 2.7.7.7]
* Bsel_0002: DNA polymerase III, beta subunit [K02338; EC 2.7.7.7]
* Bsel_0023: DNA polymerase III, subunits gamma and tau [K02343; EC 2.7.7.7]
* Bsel_2374: DNA polymerase III, delta subunit [K02340; EC 2.7.7.7]
* Bsel_0036: DNA polymerase III, delta prime subunit [K02341; EC 2.7.7.7]
* Bsel_1909: DNA polymerase III, epsilon subunit [K02342; EC 2.7.7.7]
* Bsel_1937: Exonuclease RNase T and DNA polymerase III [K02342; EC 2.7.7.7]
* Bsel_0741: DNA ligase, NAD-dependent [K01972; EC 6.5.1.2]
